Methylamine degradation in Achromobacter anxifer

Class: One-carbon metabolism. Proteins placed by automatic annotation (unreviewed entries).

Other members. Genes: mauD (LMG26858_06308, A0A6S7EUC9)
